Organism: Cenchrus purpureus
Source: MapMan bin assignment (PLAZA 5.0)

Genes assigned to this bin (2):
- GWHGAORA007654
- GWHGAORA048177

MapMan bin: Cell cycle organisation > cell cycle control > cyclin-dependent regulation > cyclin activities > cyclin (CYCC)
Identifier: 13.1.1.1.3
Parent bin: Cell cycle organisation > cell cycle control > cyclin-dependent regulation > cyclin activities
